NAD(+) biosynthesis in Vreelandella songnenensis

Class: Cofactor biosynthesis. Proteins placed by automatic annotation (unreviewed entries).

Sub-pathway: iminoaspartate from L-aspartate (oxidase route)
Step 1 of 1: L-aspartate oxidase (EC 1.4.3.16). Genes: B0H98_11339 (A0A2T0UR18)
  L-aspartate + O2 = iminosuccinate + H2O2 [RHEA:25876]

Sub-pathway: nicotinate D-ribonucleotide from nicotinate
Step 1 of 1: nicotinate phosphoribosyltransferase (EC 6.3.4.21). Genes: pncB (B0H98_108119, A0A2T0V047)
  5-phospho-alpha-D-ribose 1-diphosphate + nicotinate + ATP + H2O = nicotinate beta-D-ribonucleotide + ADP + phosphate + diphosphate [RHEA:36163]

Sub-pathway: quinolinate from L-kynurenine
Step 2 of 3: kynureninase (EC 3.7.1.3). Genes: kynU (B0H98_102352, A0A2T0V6L8)
  3-hydroxy-L-kynurenine + H2O = 3-hydroxyanthranilate + L-alanine + H(+) [RHEA:25143]
  L-kynurenine + H2O = anthranilate + L-alanine + H(+) [RHEA:16813]

Sub-pathway: nicotinate D-ribonucleotide from quinolinate
Step 1 of 1: nicotinate-nucleotide diphosphorylase (carboxylating) (EC 2.4.2.19). Genes: B0H98_101808 (A0A2T0V9S0)
  nicotinate beta-D-ribonucleotide + CO2 + diphosphate = quinolinate + 5-phospho-alpha-D-ribose 1-diphosphate + 2 H(+) [RHEA:12733]

Sub-pathway: deamido-NAD(+) from nicotinate D-ribonucleotide
Step 1 of 1: nicotinate-nucleotide adenylyltransferase (EC 2.7.7.18). Genes: nadD (B0H98_107127, A0A2T0V1C3)
  nicotinate beta-D-ribonucleotide + ATP + H(+) = deamido-NAD(+) + diphosphate [RHEA:22860]

Sub-pathway: NAD(+) from deamido-NAD(+) (L-Gln route)
Step 1 of 1: NAD(+) synthase (glutamine-hydrolyzing) (EC 6.3.5.1). Genes: nadE (B0H98_10910, A0A2T0UYL6)
  deamido-NAD(+) + L-glutamine + ATP + H2O = L-glutamate + AMP + diphosphate + NAD(+) + H(+) [RHEA:24384]

Sub-pathway: NAD(+) from deamido-NAD(+) (ammonia route)
Step 1 of 1: NAD(+) synthase (EC 6.3.1.5). Genes: nadE (B0H98_101591, A0A2T0V8Z8)
  deamido-NAD(+) + NH4(+) + ATP = AMP + diphosphate + NAD(+) + H(+) [RHEA:21188]

Not placed at a step:
Other members. Genes: B0H98_101818 (A0A2T0V9T0)
